Gluconeogenesis in Nadsonia fulvescens var. elongata DSM 6958

Class: Carbohydrate biosynthesis. Proteins placed by automatic annotation (unreviewed entries).

Member: triose-phosphate isomerase (EC 5.3.1.1). Genes: NADFUDRAFT_82735 (A0A1E3PK01)
  D-glyceraldehyde 3-phosphate = dihydroxyacetone phosphate [RHEA:18585]
Member: phosphoenolpyruvate carboxykinase (ATP) (EC 4.1.1.49). Genes: NADFUDRAFT_48970 (A0A1E3PSB9)
  oxaloacetate + ATP = phosphoenolpyruvate + ADP + CO2 [RHEA:18617]
Member: pyruvate carboxylase (EC 6.4.1.1). Genes: NADFUDRAFT_83995 (A0A1E3PFE4)
  hydrogencarbonate + pyruvate + ATP = oxaloacetate + ADP + phosphate + H(+) [RHEA:20844]
